A KEGG organism pathway
Organism: Psychroflexus sp. ALD_RP9 (Prokaryotes > Bacteria > Bacteroidota > Psychroflexus)
Genes are placed on KEGG's reference pathway by orthology. The organism may not use every step.
Only part of this genome's gene assignments is listed here.

Reaction sequence 1:
1. D-Ribulose 5-phosphate <=> D-Arabinose 5-phosphate. D-Arabinose 5-phosphate <=> D-Ribulose 5-phosphate (R01530, EC 5.3.1.13). Catalysed by arabinose-5-phosphate isomerase: IMZ30_08305.
2. D-Arabinose 5-phosphate => 3-Deoxy-D-manno-octulosonate 8-phosphate. 3-Deoxy-D-manno-octulosonate 8-phosphate + Orthophosphate <=> Phosphoenolpyruvate + D-Arabinose 5-phosphate + H2O (R03254, EC 2.5.1.55). Catalysed by 2-dehydro-3-deoxyphosphooctonate aldolase (KDO 8-P synthase): kdsA (IMZ30_01535).
3. 3-Deoxy-D-manno-octulosonate 8-phosphate => 3-Deoxy-D-manno-octulosonate. 3-Deoxy-D-manno-octulosonate 8-phosphate + H2O <=> 3-Deoxy-D-manno-octulosonate + Orthophosphate (R03350, EC 3.1.3.45). Catalysed by 3-deoxy-D-manno-octulosonate 8-phosphate phosphatase (KDO 8-P phosphatase): IMZ30_01490.
4. 3-Deoxy-D-manno-octulosonate => CMP-3-deoxy-D-manno-octulosonate. CTP + 3-Deoxy-D-manno-octulosonate <=> Diphosphate + CMP-3-deoxy-D-manno-octulosonate (R03351, EC 2.7.7.38). Catalysed by 3-deoxy-manno-octulosonate cytidylyltransferase (CMP-KDO synthetase): kdsB (IMZ30_01715).

Reaction sequence 2:
1. D-Glucose 1-phosphate => dTDP-glucose. dTTP + D-Glucose 1-phosphate <=> Diphosphate + dTDP-glucose (R02328, EC 2.7.7.24). Catalysed by glucose-1-phosphate thymidylyltransferase: IMZ30_04190, rfbA (IMZ30_06320).
2. dTDP-glucose => dTDP-4-oxo-6-deoxy-D-glucose. dTDP-glucose <=> dTDP-4-oxo-6-deoxy-D-glucose + H2O (R06513, EC 4.2.1.46). Catalysed by dTDP-glucose 4,6-dehydratase: IMZ30_05525, rfbB (IMZ30_05600).
3. dTDP-4-oxo-6-deoxy-D-glucose <=> dTDP-4-dehydro-beta-L-rhamnose (R06514, EC 5.1.3.13). Catalysed by dTDP-4-dehydrorhamnose 3,5-epimerase: rfbC (IMZ30_05605).
4. dTDP-4-dehydro-beta-L-rhamnose => dTDP-L-rhamnose. dTDP-L-rhamnose + NADP+ <=> dTDP-4-dehydro-beta-L-rhamnose + NADPH + H+ (R02777, EC 1.1.1.133). Catalysed by dTDP-4-dehydrorhamnose reductase: rfbD (IMZ30_05610).

Reaction sequence 3:
1. UDP-N-acetyl-alpha-D-glucosamine => UDP-N-acetyl-2-amino-2-deoxy-D-glucuronate. UDP-N-acetyl-alpha-D-glucosamine + 2 NAD+ + H2O <=> UDP-N-acetyl-2-amino-2-deoxy-D-glucuronate + 2 NADH + 2 H+ (R00421, EC 1.1.1.136). Catalysed by UDP-N-acetyl-D-glucosamine/UDP-N-acetyl-D-galactosamine dehydrogenase: IMZ30_07920.
2. UDP-N-acetyl-2-amino-2-deoxy-D-glucuronate <=> UDP-N-acetyl-D-galactosaminuronic acid (R08706, EC 5.1.3.45). Catalysed by UDP-N-acetylglucosamine/UDP-N-acetyl-alpha-D-glucosaminouronate 4-epimerase: IMZ30_04790.
3. From the substrate of step 1: UDP-N-acetyl-alpha-D-glucosamine <=> UDP-N-acetyl-D-galactosamine (R00418, EC 5.1.3.7). Catalysed by UDP-N-acetylglucosamine/UDP-N-acetyl-alpha-D-glucosaminouronate 4-epimerase: IMZ30_04790.
4. UDP-N-acetyl-D-galactosamine => UDP-N-acetyl-D-galactosaminuronic acid. UDP-N-acetyl-D-galactosamine + 2 NAD+ + H2O <=> UDP-N-acetyl-D-galactosaminuronic acid + 2 NADH + 2 H+ (R06894, EC 1.1.1.-). Catalysed by UDP-N-acetyl-D-glucosamine/UDP-N-acetyl-D-galactosamine dehydrogenase: IMZ30_07920.

Reaction sequence 4 (genes listed for only part of it):
1. UDP-N,N'-diacetylbacillosamine => 2,4-Diacetamido-2,4,6-trideoxy-D-mannopyranose. UDP-N,N'-diacetylbacillosamine + H2O <=> UDP + 2,4-Diacetamido-2,4,6-trideoxy-D-mannopyranose (R10187, EC 3.2.1.184). Catalysed by GDP/UDP-N,N'-diacetylbacillosamine 2-epimerase (hydrolysing): neuC (IMZ30_08040).
2. 2,4-Diacetamido-2,4,6-trideoxy-D-mannopyranose => N,N'-Diacetyllegionaminate. 2,4-Diacetamido-2,4,6-trideoxy-D-mannopyranose + Phosphoenolpyruvate + H2O <=> N,N'-Diacetyllegionaminate + Orthophosphate (R10304, EC 2.5.1.101). Catalysed by N,N'-diacetyllegionaminate synthase: IMZ30_08095.
3. N,N'-Diacetyllegionaminate => CMP-N,N'-diacetyllegionaminate. Reaction R10182.

Further reactions:
* UDP-glucose => UDP-glucuronate. UDP-glucose + H2O + 2 NAD+ <=> UDP-glucuronate + 2 NADH + 2 H+ (R00286, EC 1.1.1.22). Catalysed by UDPglucose 6-dehydrogenase: IMZ30_05520.
* UDP-2-acetamido-2-deoxy-alpha-D-ribo-hex-3-uluronate => UDP-2-acetamido-3-amino-2,3-dideoxy-alpha-D-glucuronate. UDP-2-acetamido-2-deoxy-alpha-D-ribo-hex-3-uluronate + L-Glutamate <=> UDP-2-acetamido-3-amino-2,3-dideoxy-alpha-D-glucuronate + 2-Oxoglutarate (R10141, EC 2.6.1.98). Catalysed by UDP-2-acetamido-2-deoxy-ribo-hexuluronate aminotransferase: IMZ30_08800.
* dTDP-4-oxo-6-deoxy-D-glucose => dTDP-4-amino-4,6-dideoxy-D-galactose. dTDP-4-amino-4,6-dideoxy-D-galactose + 2-Oxoglutarate <=> dTDP-4-oxo-6-deoxy-D-glucose + L-Glutamate (R04438, EC 2.6.1.59). Catalysed by dTDP-4-amino-4,6-dideoxygalactose transaminase: rffA (IMZ30_04765).
* UDP-N-acetyl-alpha-D-glucosamine <=> UDP-N-acetyl-D-mannosamine (R00420, EC 5.1.3.14). Catalysed by UDP-N-acetylglucosamine 2-epimerase (non-hydrolysing): wecB (IMZ30_05540), wecB (IMZ30_08025).
* D-Mannose 1-phosphate <=> GDP-mannose. GTP + D-Mannose 1-phosphate <=> Diphosphate + GDP-mannose (R00885, EC 2.7.7.13). Catalysed by mannose-1-phosphate guanylyltransferase: IMZ30_07825.

Name of this pathway: O-Antigen nucleotide sugar biosynthesis - Psychroflexus sp. ALD_RP9
KEGG pathway psyd00541
Class: Metabolism > Glycan biosynthesis and metabolism

Modules complete in this genome:
* CMP-KDO biosynthesis, ribulose-5P => CMP-KDO (M00063)
* dTDP-L-Rha biosynthesis, Glc-1P => dTDP-L-Rha (M00793)
* UDP-GalNAcA biosynthesis, UDP-GlcNAc => UDP-GalNAcA (M01036)
